EMBL GEMs Flavobacterium columnare ATCC 49512: Pyruvate metabolism
Organism: Flavobacterium columnare ATCC 49512
3 reactions and 2 genes.
The model file names no subsystems; reactions are grouped by the subsystem or pathway that their identifiers have in BiGG, VMH, KEGG or MetaCyc, so a group may be only a fragment of its pathway.

reaction | equation | compartment | EC | gene rule | PMID
Acetyl-CoA synthetase | Acetate + ATP + Coenzyme A => Acetyl-CoA + AMP + Diphosphate | cytosol | 6.2.1.1 | acs | -
Aldose reductase (acetol) | Acetol + H+ + Nicotinamide adenine dinucleotide phosphate - reduced => (S)-Propane-1,2-diol + Nicotinamide adenine dinucleotide phosphate | cytosol | - | - | -
(S)-Malate:(acceptor) oxidoreductase | Flavin adenine dinucleotide oxidized + L-Malate => Flavin adenine dinucleotide reduced + Oxaloacetate | cytosol | 1.1.5.4 | WP_014165331.1 | -